Ribosome - Andreesenella formicacetica
KEGG pathway cfm03010
Organism: Andreesenella formicacetica (Prokaryotes > Bacteria > Clostridia > Andreesenella)
Derived from the reference map by orthology, which does not show that the pathway is active here.
Class: Genetic Information Processing > Translation

Genes:
BJL90_16400: 30S ribosomal protein S2 [K02967]
BJL90_03790: 30S ribosomal protein S3 [K02982]
BJL90_03680: 30S ribosomal protein S4 [K02986]
BJL90_03735: 30S ribosomal protein S5 [K02988]
BJL90_05725: 30S ribosomal protein S6 [K02990]
BJL90_03840: 30S ribosomal protein S7 [K02992]
BJL90_03750: 30S ribosomal protein S8 [K02994]
BJL90_03640: 30S ribosomal protein S9 [K02996]
BJL90_03825: 30S ribosomal protein S10 [K02946]
BJL90_03685: 30S ribosomal protein S11 [K02948]
BJL90_03845: 30S ribosomal protein S12 [K02950]
BJL90_03690: 30S ribosomal protein S13 [K02952]
rpsN (BJL90_03755): 30S ribosomal protein S14 [K02954]
BJL90_16295: 30S ribosomal protein S15 [K02956]
BJL90_16665: 30S ribosomal protein S16 [K02959]
BJL90_03775: 30S ribosomal protein S17 [K02961]
BJL90_05735: 30S ribosomal protein S18 [K02963]
BJL90_03800: 30S ribosomal protein S19 [K02965]
BJL90_17975: 30S ribosomal protein S20 [K02968]
BJL90_17905: 30S ribosomal protein S21 [K02970]
BJL90_03875: 50S ribosomal protein L1 [K02863]
BJL90_03805: 50S ribosomal protein L2 [K02886]
BJL90_03820: 50S ribosomal protein L3 [K02906]
BJL90_03815: 50S ribosomal protein L4 [K02926]
BJL90_03760: 50S ribosomal protein L5 [K02931]
BJL90_03745: 50S ribosomal protein L6 [K02933]
BJL90_03865: 50S ribosomal protein L7/L12 [K02935]
BJL90_05220: 50S ribosomal protein L9 [K02939]
BJL90_03870: 50S ribosomal protein L10 [K02864]
BJL90_03880: 50S ribosomal protein L11 [K02867]
BJL90_03645: 50S ribosomal protein L13 [K02871]
BJL90_03770: 50S ribosomal protein L14 [K02874]
BJL90_03725: 50S ribosomal protein L15 [K02876]
BJL90_03785: 50S ribosomal protein L16 [K02878]
BJL90_03670: 50S ribosomal protein L17 [K02879]
BJL90_03740: 50S ribosomal protein L18 [K02881]
BJL90_16645: 50S ribosomal protein L19 [K02884]
BJL90_10995: 50S ribosomal protein L20 [K02887]
BJL90_13985: 50S ribosomal protein L21 [K02888]
BJL90_03795: 50S ribosomal protein L22 [K02890]
BJL90_03810: 50S ribosomal protein L23 [K02892]
BJL90_03765: 50S ribosomal protein L24 [K02895]
BJL90_05750: hypothetical protein [K02897]
BJL90_05755: 5S rRNA E-loop-binding protein [K02897]
BJL90_13995: 50S ribosomal protein L27 [K02899]
BJL90_16795: 50S ribosomal protein L28 [K02902]
BJL90_03780: 50S ribosomal protein L29 [K02904]
BJL90_03730: 50S ribosomal protein L30 [K02907]
BJL90_06435: 50S ribosomal protein L31 [K02909]
BJL90_16740: 50S ribosomal protein L32 [K02911]
BJL90_03895: 50S ribosomal protein L33 [K02913]
BJL90_05555: 50S ribosomal protein L34 [K02914]
BJL90_10990: 50S ribosomal protein L35 [K02916]
BJL90_03695: 50S ribosomal protein L36 [K02919]
BJL90_03850: 50S ribosomal protein L7 [K07590]
BJL90_03095: 16S ribosomal RNA [K01977]
rrf (BJL90_03085): 5S ribosomal RNA [K01985]
